One subsystem of AGORA2 Emergencia timonensis DSM 101844, a genome-scale metabolic model of Emergencia timonensis DSM 101844, version 2.01: 14 reactions and 7 genes.

reaction | equation | compartment | EC | gene rule | PMID
1-deoxy-D-xylulose 5-phosphate synthase | Glyceraldehyde 3-phosphate + H+ + Pyruvate -> CO2 + 1-deoxy-D-xylulose 5-phosphate | cytosol | 4.1.3.37 | dxs | -
1-deoxy-D-xylulose reductoisomerase, reversible | 1-deoxy-D-xylulose 5-phosphate + H+ + NADPH <-> 2-C-methyl-D-erythritol 4-phosphate + NADP+ | cytosol | 1.1.1.267 | BN6539_RS20865 | -
2-C-methyl-D-erythritol 4-phosphate cytidylyltransferase | 2-C-methyl-D-erythritol 4-phosphate + CTP + H+ -> 4-(cytidine 5-diphospho)-2-C-methyl-D-erythritol + Diphosphate | cytosol | 2.7.7.60 | - | -
4-(cytidine 5-diphospho)-2-C-methyl-D-erythritol kinase | 4-(cytidine 5-diphospho)-2-C-methyl-D-erythritol + ATP -> 2-phospho-4-(cytidine 5-diphospho)-2-C-methyl-D-erythritol + ADP + H+ | cytosol | 2.7.1.148 | BN6539_RS04890 | -
2-C-methyl-D-erythritol 2,4-cyclodiphosphate synthase | 2-phospho-4-(cytidine 5-diphospho)-2-C-methyl-D-erythritol -> 2-C-methyl-D-erythritol 2,4-cyclodiphosphate + CMP | cytosol | 4.6.1.12 | BN6539_RS01790 | -
2C-methyl-D-erythritol 2,4 cyclodiphosphate dehydratase | 2-C-methyl-D-erythritol 2,4-cyclodiphosphate + NADH -> 1-hydroxy-2-methyl-2-(E)-butenyl 4-diphosphate + H2O + NAD+ | cytosol | 1.17.7.1 | - | -
1-hydroxy-2-methyl-2-(E)-butenyl 4-diphosphate reductase (dmpp) | 1-hydroxy-2-methyl-2-(E)-butenyl 4-diphosphate + H+ + NADH -> Dimethylallyl diphosphate + H2O + NAD+ | cytosol | 1.17.1.2 | - | -
1-Deoxy-D-xylulose kinase | ATP + 1-deoxy-D-xylulose -> ADP + 1-deoxy-D-xylulose 5-phosphate + H+ | cytosol | 2.7.1 | BN6539_RS03305 or BN6539_RS12360 | -
geranylgeranyltranstransferase | 2-trans,6-trans,10-trans-geranylgeranyl diphosphate(3-) + Isopentenyl diphosphate -> all-trans-Pentaprenyl diphosphate + Diphosphate | cytosol | 2.5.1.81 | BN6539_RS06135 | -
trans-pentaprenyltranstransferase | Isopentenyl diphosphate + all-trans-Pentaprenyl diphosphate -> all-trans-Hexaprenyl diphosphate + Diphosphate | cytosol | 2.5.1.90 | BN6539_RS06135 | -
trans-hexaprenyltranstransferase | all-trans-Hexaprenyl diphosphate + Isopentenyl diphosphate -> all-trans-Heptaprenyl diphosphate + Diphosphate | cytosol | 2.5.1.30 | BN6539_RS06135 | -
all-trans-Heptaprenyltransferase | all-trans-Heptaprenyl diphosphate + Isopentenyl diphosphate -> all-trans-Octaprenyl diphosphate + Diphosphate | cytosol | 2.5.1.90 | - | -
di-trans,poly-cis-Decaprenyl-diphosphate:isopentenyl-diphosphate | 7 Isopentenyl diphosphate + trans,trans,cis-Geranylgeranyl diphosphate -> 7 Diphosphate + Undecaprenyl diphosphate | cytosol | 2.5.1.31 | - | -
prenyl transferase | Farnesyl diphosphate + 4 Isopentenyl diphosphate -> all-trans-Heptaprenyl diphosphate + 4 Diphosphate | cytosol | 2.5.1.30 | BN6539_RS06135 | -

Subsystem: Terpenoid backbone biosynthesis